L-arabinan degradation in Dyadobacter jiangsuensis

Class: Glycan metabolism. Proteins placed by automatic annotation (unreviewed entries).

Other members. Genes: CLV60_102323 (A0A2P8GFA5)
